A KEGG organism pathway
Organism: Glutamicibacter creatinolyticus (Prokaryotes > Bacteria > Actinomycetota > Glutamicibacter)
The steps and any description are KEGG's general ones. This genome's genes are matched to them by orthology.

## Reaction sequence 1
Step 1: alpha-D-Glucose => alpha-D-Glucose 6-phosphate. ATP + alpha-D-Glucose <=> ADP + alpha-D-Glucose 6-phosphate (R01786, EC 2.7.1.2). Catalysed by glucokinase: GcLGCM259_0705, GcLGCM259_0838. Alternatively: Polyphosphate + alpha-D-Glucose <=> Polyphosphate + alpha-D-Glucose 6-phosphate (R02189, EC 2.7.1.63). Catalysed by polyphosphate glucokinase: ppgK (GcLGCM259_1830).
Step 2: alpha-D-Glucose 6-phosphate <=> D-Fructose 6-phosphate (R13199, EC 5.3.1.9). Catalysed by glucose-6-phosphate isomerase: pgi (GcLGCM259_1669).
Step 3: D-Fructose 6-phosphate => D-Fructose 1,6-bisphosphate. ATP + D-Fructose 6-phosphate <=> ADP + D-Fructose 1,6-bisphosphate (R00756, EC 2.7.1.11). Catalysed by ATP-dependent phosphofructokinase / diphosphate-dependent phosphofructokinase: GcLGCM259_2110.
Step 4: D-Fructose 1,6-bisphosphate <=> Glycerone phosphate + D-Glyceraldehyde 3-phosphate (R01068, EC 4.1.2.13). Catalysed by fructose-bisphosphate aldolase, class II: fba (GcLGCM259_0183), GcLGCM259_0707.
Step 5: Glycerone phosphate <=> D-Glyceraldehyde 3-phosphate. D-Glyceraldehyde 3-phosphate <=> Glycerone phosphate (R01015, EC 5.3.1.1). Catalysed by triosephosphate isomerase (TIM): tpiA (GcLGCM259_1678).
Step 6: D-Glyceraldehyde 3-phosphate <=> 3-Phospho-D-glyceroyl phosphate. D-Glyceraldehyde 3-phosphate + Orthophosphate + NAD+ <=> 3-Phospho-D-glyceroyl phosphate + NADH + H+ (R01061, EC 1.2.1.12). Catalysed by glyceraldehyde 3-phosphate dehydrogenase (phosphorylating): GcLGCM259_1348, gap2 (GcLGCM259_1680).
Step 7: 3-Phospho-D-glyceroyl phosphate <=> 3-Phospho-D-glycerate. ATP + 3-Phospho-D-glycerate <=> ADP + 3-Phospho-D-glyceroyl phosphate (R01512, EC 2.7.2.3). Catalysed by phosphoglycerate kinase: pgk (GcLGCM259_1679).
Step 8: 3-Phospho-D-glycerate <=> 2-Phospho-D-glycerate. 2-Phospho-D-glycerate <=> 3-Phospho-D-glycerate (R01518, EC 5.4.2.11). Catalysed by 2,3-bisphosphoglycerate-dependent phosphoglycerate mutase: gpmA_2 (GcLGCM259_0414).
Step 9: 2-Phospho-D-glycerate <=> Phosphoenolpyruvate. 2-Phospho-D-glycerate <=> Phosphoenolpyruvate + H2O (R00658, EC 4.2.1.11). Catalysed by enolase 1/2/3: eno (GcLGCM259_0581).
Step 10: Phosphoenolpyruvate => Pyruvate. ATP + Pyruvate <=> ADP + Phosphoenolpyruvate (R00200, EC 2.7.1.40). Catalysed by pyruvate kinase: pyk (GcLGCM259_1717).

## Reaction sequence 2
Step 1: Oxaloacetate => Phosphoenolpyruvate. GTP + Oxaloacetate <=> GDP + Phosphoenolpyruvate + CO2 (R00431, EC 4.1.1.32). Catalysed by phosphoenolpyruvate carboxykinase (GTP): pckG (GcLGCM259_0386). Alternatively: ITP + Oxaloacetate <=> IDP + Phosphoenolpyruvate + CO2 (R00726, EC 4.1.1.32). Catalysed by phosphoenolpyruvate carboxykinase (GTP): pckG.
Step 2: Phosphoenolpyruvate <=> 2-Phospho-D-glycerate. Reaction R00658 (eno), as in step 9 of reaction sequence 1.
Step 3: 2-Phospho-D-glycerate <=> 3-Phospho-D-glycerate. Reaction R01518 (gpmA_2), as in step 8 of reaction sequence 1.
Step 4: 3-Phospho-D-glycerate <=> 3-Phospho-D-glyceroyl phosphate. Reaction R01512 (pgk), as in step 7 of reaction sequence 1.
Step 5: 3-Phospho-D-glyceroyl phosphate <=> D-Glyceraldehyde 3-phosphate. Reaction R01061 (GcLGCM259_1348, gap2), as in step 6 of reaction sequence 1.
Step 6: D-Glyceraldehyde 3-phosphate <=> Glycerone phosphate. Reaction R01015 (tpiA), as in step 5 of reaction sequence 1.
Step 7: Glycerone phosphate + D-Glyceraldehyde 3-phosphate <=> D-Fructose 1,6-bisphosphate. Reaction R01068 (fba, GcLGCM259_0707), as in step 4 of reaction sequence 1.
Step 8: D-Fructose 1,6-bisphosphate => D-Fructose 6-phosphate. D-Fructose 1,6-bisphosphate + H2O <=> D-Fructose 6-phosphate + Orthophosphate (R00762, EC 3.1.3.11). Catalysed by fructose-1,6-bisphosphatase II: glpX (GcLGCM259_0608).

## Reaction sequence 3
Step 1: Pyruvate + Thiamin diphosphate => 2-(alpha-Hydroxyethyl)thiamine diphosphate. Pyruvate + Thiamin diphosphate <=> 2-(alpha-Hydroxyethyl)thiamine diphosphate + CO2 (R00014, EC 1.2.4.1). Catalysed by pyruvate dehydrogenase E1 component: GcLGCM259_1303.
Step 2: 2-(alpha-Hydroxyethyl)thiamine diphosphate + Enzyme N6-(lipoyl)lysine <=> [Dihydrolipoyllysine-residue acetyltransferase] S-acetyldihydrolipoyllysine + Thiamin diphosphate (R03270, EC 1.2.4.1). Catalysed by pyruvate dehydrogenase E1 component: GcLGCM259_1303.
Step 3: [Dihydrolipoyllysine-residue acetyltransferase] S-acetyldihydrolipoyllysine <=> Acetyl-CoA + Enzyme N6-(dihydrolipoyl)lysine. Acetyl-CoA + Enzyme N6-(dihydrolipoyl)lysine <=> CoA + [Dihydrolipoyllysine-residue acetyltransferase] S-acetyldihydrolipoyllysine (R02569, EC 2.3.1.12). Catalysed by pyruvate dehydrogenase E2 component (dihydrolipoyllysine-residue acetyltransferase): dlaT (GcLGCM259_1816).
* Alternative to steps 1-3: Pyruvate => Acetyl-CoA. Pyruvate + CoA + NAD+ <=> Acetyl-CoA + CO2 + NADH + H+ (R00209, EC 1.2.1.104). Catalysed by pyruvate dehydrogenase E1 component: GcLGCM259_1303; dihydrolipoyl dehydrogenase: lpdA (GcLGCM259_1815); pyruvate dehydrogenase E2 component (dihydrolipoyllysine-residue acetyltransferase): dlaT.
Step 4: Enzyme N6-(dihydrolipoyl)lysine <=> Enzyme N6-(lipoyl)lysine. Enzyme N6-(dihydrolipoyl)lysine + NAD+ <=> Enzyme N6-(lipoyl)lysine + NADH + H+ (R07618, EC 1.8.1.4). Catalysed by dihydrolipoyl dehydrogenase: lpdA.

## Further reactions
* beta-D-Glucose => beta-D-Glucose 6-phosphate. ATP + beta-D-Glucose <=> ADP + beta-D-Glucose 6-phosphate (R01600, EC 2.7.1.2). Catalysed by glucokinase: GcLGCM259_0705, GcLGCM259_0838.
* beta-D-Glucose => beta-D-Glucose 6-phosphate. Polyphosphate + beta-D-Glucose <=> Polyphosphate + beta-D-Glucose 6-phosphate (R02187, EC 2.7.1.63). Catalysed by polyphosphate glucokinase: ppgK.
* alpha-D-Glucose 6-phosphate <=> beta-D-Glucose 6-phosphate (R02739, EC 5.3.1.9). Catalysed by glucose-6-phosphate isomerase: pgi.
* alpha-D-Glucose 6-phosphate <=> beta-D-Fructose 6-phosphate (R02740, EC 5.3.1.9). Catalysed by glucose-6-phosphate isomerase: pgi.
* D-Fructose 6-phosphate <=> D-Fructose 1,6-bisphosphate. Diphosphate + D-Fructose 6-phosphate <=> Orthophosphate + D-Fructose 1,6-bisphosphate (R00764, EC 2.7.1.90). Catalysed by ATP-dependent phosphofructokinase / diphosphate-dependent phosphofructokinase: GcLGCM259_2110.
* Acetate => Acetyl-CoA. ATP + Acetate + CoA <=> AMP + Diphosphate + Acetyl-CoA (R00235, EC 6.2.1.1). Catalysed by acetyl-CoA synthetase: acs (GcLGCM259_0223), GcLGCM259_1263, GcLGCM259_1265, GcLGCM259_2237.
* Acetaldehyde <=> Acetate. Acetaldehyde + NAD+ + H2O <=> Acetate + NADH + H+ (R00710, EC 1.2.1.3). Catalysed by aldehyde dehydrogenase (NAD+): alkH (GcLGCM259_0055), GcLGCM259_0579.
* Acetaldehyde <=> Acetate. Acetaldehyde + NADP+ + H2O <=> Acetate + NADPH + H+ (R00711, EC 1.2.1.-). Catalysed by aldehyde dehydrogenase: GcLGCM259_0130.
* Ethanol <=> Acetaldehyde. Ethanol + NAD+ <=> Acetaldehyde + NADH + H+ (R00754, EC 1.1.1.1). Catalysed by alcohol dehydrogenase, propanol-preferring: GcLGCM259_0131.
* D-Glucose 1-phosphate <=> alpha-D-Glucose 6-phosphate (R00959, EC 5.4.2.2). Catalysed by phosphoglucomutase: pgm (GcLGCM259_0056).

This pathway is Glycolysis / Gluconeogenesis - Glutamicibacter creatinolyticus.
KEGG pathway gcr00010
Class: Metabolism > Carbohydrate metabolism

## Modules complete in this genome
* Glycolysis, core module involving three-carbon compounds (M00002)
* Gluconeogenesis, oxaloacetate => fructose-6P (M00003)
* Glycolysis (Embden-Meyerhof pathway), glucose => pyruvate (M00001)
* Pyruvate oxidation, pyruvate => acetyl-CoA (M00307)
